N(7)-methylguanine-tRNA biosynthesis in Mucor circinelloides 1006PhL

Class: tRNA modification. Proteins placed by automatic annotation (unreviewed entries).

Member: tRNA (guanine(46)-N(7))-methyltransferase (EC 2.1.1.33). Genes: TRM8 (HMPREF1544_01403, S2JT76)
  guanosine(46) in tRNA + S-adenosyl-L-methionine = N(7)-methylguanosine(46) in tRNA + S-adenosyl-L-homocysteine [RHEA:42708]
Other members. Genes: HMPREF1544_11244 (S2JQK0)
